Organism: Kribbella qitaiheensis. Proteins placed by automatic annotation (unreviewed entries).

Sub-pathway: heme O from protoheme
Step 1 of 1: heme o synthase (EC 2.5.1.141). Genes: ctaB (F1D05_03370, A0A7G6WT09)
  heme b + (2E,6E)-farnesyl diphosphate + H2O = Fe(II)-heme o + diphosphate [RHEA:28070]

Pathway: heme O biosynthesis (porphyrin-containing compound metabolism) in Kribbella qitaiheensis.
